L-serine biosynthesis in Chelydra serpentina

Class: Amino-acid biosynthesis. Proteins placed by automatic annotation (unreviewed entries).

Sub-pathway: L-serine from 3-phospho-D-glycerate
Step 1 of 3: phosphoglycerate dehydrogenase (EC 1.1.1.95). Genes: ENSCSRG00000010864.1 (A0A8C3XQ15)
  (2R)-3-phosphoglycerate + NAD(+) = 3-phosphooxypyruvate + NADH + H(+) [RHEA:12641]
Step 2 of 3: phosphoserine transaminase (EC 2.6.1.52). Genes: ENSCSRG00000010327.1 (A0A8C3SDL4)
  O-phospho-L-serine + 2-oxoglutarate = 3-phosphooxypyruvate + L-glutamate [RHEA:14329]
Step 3 of 3: phosphoserine phosphatase (EC 3.1.3.3). Genes: ENSCSRG00000017408.1 (A0A8C3T4L0)
  O-phospho-D-serine + H2O = D-serine + phosphate [RHEA:24873]
  O-phospho-L-serine + H2O = L-serine + phosphate [RHEA:21208]
